Pathway: RNA degradation - Columba livia (rock pigeon)
KEGG pathway clv03018
Organism: Columba livia (rock pigeon) (Eukaryotes > Animals > Birds > other Neoaves)
Derived from the reference map by orthology, which does not show that the pathway is active here.
Class: Genetic Information Processing > Folding, sorting and degradation

Interactions and regulation (reference wiring, genes placed by orthology):
- PAN2 binds PAN3.
- PABPC4/PABPC1/PABPC1L binds TOB2 group (TOB2, TOB1, BTG2, BTG4, BTG1).
- PABPC4/PABPC1/PABPC1L activates PAN3 by binding.
- PABPC4/PABPC1/PABPC1L activates CNOT7/CNOT8.

Genes:
- DCPS (106145844): m7GpppX diphosphatase [K12584; EC 3.6.1.59]
- EXOSC1 (102090958): exosome complex component CSL4 [K07573]
- EXOSC2 (102090145): exosome complex component RRP4 [K03679]
- EXOSC3 (102084243): exosome complex component RRP40 [K03681]
- EXOSC8 (102088762): exosome complex component RRP43 [K12586]
- EXOSC7 (102088153): exosome complex component RRP42 [K12589]
- EXOSC9 (102093818): exosome complex component RRP45 [K03678]
- DIS3 (102097144): exosome complex exonuclease RRP44 [K12585; EC 3.1.13.-]
- EXOSC10 (102094015): exosome component 10 [K12591; EC 3.1.13.-]
- C1D (102094725): nuclear nucleic acid-binding protein C1D [K12592]
- MPHOSPH6 (102085321): M-phase phosphoprotein 6 [K12593]
- DIS3L (102096567): DIS3-like exonuclease 1 [K18681; EC 3.1.13.-]
- TENT4A (102085887): non-canonical poly(A) RNA polymerase PAPD7 isoform X1 [K03514; EC 2.7.7.19]
- TENT4B (102090287): non-canonical poly(A) RNA polymerase PAPD5 [K03514; EC 2.7.7.19]
- ZCCHC7 (102096549): LOW QUALITY PROTEIN: zinc finger CCHC domain-containing protein 7 [K12597]
- MTREX (102096300): superkiller viralicidic activity 2-like 2 [K12598; EC 5.6.2.6]
- SKIC3 (102091314): tetratricopeptide repeat protein 37 isoform X1 [K12600]
- SKIC8 (102097068): WD repeat-containing protein 61 [K12602]
- CNOT6 (102091681): CCR4-NOT transcription complex subunit 6 isoform X1 [K12603; EC 3.1.13.4]
- CNOT6L (102092282): CCR4-NOT transcription complex subunit 6-like [K12603; EC 3.1.13.4]
- CNOT1 (102093442): LOW QUALITY PROTEIN: CCR4-NOT transcription complex subunit 1 [K12604]
- CNOT2 (102097992): CCR4-NOT transcription complex subunit 2 isoform X2 [K12605]
- CNOT4 (102090754): CCR4-NOT transcription complex subunit 4 isoform X2 [K10643; EC 2.3.2.27]
- CNOT7 (102084701): CCR4-NOT transcription complex subunit 7 [K12581]
- CNOT8 (102090532): CCR4-NOT transcription complex subunit 8 [K12581]
- CNOT9 (102085009): CCR4-NOT transcription complex subunit 9 [K12606]
- CNOT10 (102092140): CCR4-NOT transcription complex subunit 10 [K12607]
- DHX36 (102099028): ATP-dependent RNA helicase DHX36 [K14442; EC 5.6.2.6]
- PARN (102086728): poly(A)-specific ribonuclease PARN isoform X2 [K01148; EC 3.1.13.4]
- PNLDC1 (102087047): poly(A)-specific ribonuclease PNLDC1 isoform X3 [K01148; EC 3.1.13.4]
- TOB2 (102083651): LOW QUALITY PROTEIN: protein Tob2 [K14443]
- TOB1 (102088978): protein Tob1 [K14443]
- BTG2 (102090493): protein BTG2 [K14443]
- BTG4 (102090707): protein BTG4 [K14443]
- BTG1 (102096627): protein BTG1 [K14443]
- PABPC4 (102084806): polyadenylate-binding protein 4 isoform X1 [K13126]
- PABPC1 (102090631): polyadenylate-binding protein 1 isoform X1 [K13126]
- PABPC1L (102097259): polyadenylate-binding protein 1-like isoform X1 [K13126]
- PAN2 (102085441): PAB-dependent poly(A)-specific ribonuclease subunit PAN2 [K12571; EC 3.1.13.4]
- PAN3 (102094406): PAB-dependent poly(A)-specific ribonuclease subunit PAN3 isoform X2 [K12572]
- DCP1A (102091292): mRNA-decapping enzyme 1A [K12610; EC 3.-.-.-]
- DCP1B (102089540): LOW QUALITY PROTEIN: mRNA-decapping enzyme 1B [K12611; EC 3.-.-.-]
- DCP2 (102093391): m7GpppN-mRNA hydrolase [K12613; EC 3.6.1.62]
- DDX6 (102089980): probable ATP-dependent RNA helicase DDX6 [K12614; EC 5.6.2.7]
- EDC3 (102094754): enhancer of mRNA-decapping protein 3 isoform X2 [K12615]
- EDC4 (102086999): enhancer of mRNA-decapping protein 4 [K12616]
- PATL1 (102095847): LOW QUALITY PROTEIN: protein PAT1 homolog 1 [K12617]
- XRN1 (102097760): 5'-3' exoribonuclease 1 isoform X1 [K12618; EC 3.1.13.-]
- XRN2 (102093706): 5'-3' exoribonuclease 2 [K12619; EC 3.1.13.-]
- LSM1 (102084488): U6 snRNA-associated Sm-like protein LSm1 [K12620]
- LSM3 (102094969): U6 snRNA-associated Sm-like protein LSm3 [K12622]
- LSM5 (102090834): U6 snRNA-associated Sm-like protein LSm5 isoform X1 [K12624]
- LSM6 (102097075): U6 snRNA-associated Sm-like protein LSm6 [K12625]
- LSM7 (102086558): U6 snRNA-associated Sm-like protein LSm7 [K12626]
- LSM8 (102089102): LSM8 homolog, U6 small nuclear RNA associated [K12627]
- ENO2 (102092231): gamma-enolase isoform X1 [K01689; EC 4.2.1.11]
- ENO1 (102096283): alpha-enolase [K01689; EC 4.2.1.11]
- PNPT1 (102085656): polyribonucleotide nucleotidyltransferase 1, mitochondrial [K00962; EC 2.7.7.8]
- PFKP (102088918): ATP-dependent 6-phosphofructokinase, platelet type [K00850; EC 2.7.1.11]
- PFKL (102089809): ATP-dependent 6-phosphofructokinase, liver type [K00850; EC 2.7.1.11]
- PFKM (102092803): LOW QUALITY PROTEIN: ATP-dependent 6-phosphofructokinase, muscle type [K00850; EC 2.7.1.11]
- HSPA9 (102096002): stress-70 protein, mitochondrial isoform X2 [K04043]
- HSPD1 (102090837): 60 kDa heat shock protein, mitochondrial [K04077; EC 5.6.1.7]
